Organism: Segatella buccae ATCC 33574. Proteins placed by automatic annotation (unreviewed entries).

Sub-pathway: alpha-ribazole from 5,6-dimethylbenzimidazole
Step 1 of 2: nicotinate-nucleotide--dimethylbenzimidazole phosphoribosyltransferase (EC 2.4.2.21). Genes: cobT (HMPREF6485_1708, E6K8C9)
  5,6-dimethylbenzimidazole + nicotinate beta-D-ribonucleotide = alpha-ribazole 5'-phosphate + nicotinate + H(+) [RHEA:11196]

Pathway: alpha-ribazole biosynthesis (nucleoside biosynthesis) in Segatella buccae ATCC 33574.
